UMP biosynthesis via de novo pathway in Enterococcus rotai

Class: Pyrimidine metabolism. Proteins placed by automatic annotation (unreviewed entries).

Sub-pathway: (S)-dihydroorotate from bicarbonate
Step 1 of 3: carbamoyl-phosphate synthase (glutamine-hydrolyzing) (EC 6.3.5.5); glutaminase (EC 3.5.1.2). Genes: carA (ATZ35_12685, A0A0U2XCP4)
  hydrogencarbonate + L-glutamine + 2 ATP + H2O = carbamoyl phosphate + L-glutamate + 2 ADP + phosphate + 2 H(+) [RHEA:18633]
  L-glutamine + H2O = L-glutamate + NH4(+) [RHEA:15889]
Step 1 of 3: carbamoyl-phosphate synthase (glutamine-hydrolyzing) (EC 6.3.5.5); carbamoyl-phosphate synthase (ammonia) (EC 6.3.4.16). Genes: carB (ATZ35_12690, A0A0U2XH46)
  hydrogencarbonate + L-glutamine + 2 ATP + H2O = carbamoyl phosphate + L-glutamate + 2 ADP + phosphate + 2 H(+) [RHEA:18633]
  hydrogencarbonate + NH4(+) + 2 ATP = carbamoyl phosphate + 2 ADP + phosphate + 2 H(+) [RHEA:18029]
Step 2 of 3: aspartate carbamoyltransferase (EC 2.1.3.2). Genes: pyrB (ATZ35_12675, A0A0U2VUE4)
  carbamoyl phosphate + L-aspartate = N-carbamoyl-L-aspartate + phosphate + H(+) [RHEA:20013]
Step 3 of 3: dihydroorotase (EC 3.5.2.3). Genes: pyrC (ATZ35_12680, A0A0U2VZR3)
  (S)-dihydroorotate + H2O = N-carbamoyl-L-aspartate + H(+) [RHEA:24296]

Sub-pathway: orotate from (S)-dihydroorotate (NAD(+) route)
Step 1 of 1: dihydroorotate dehydrogenase (NAD(+)) (EC 1.3.1.14). Genes: pyrD (ATZ35_12700, A0A0U2MYC7)
  (S)-dihydroorotate + NAD(+) = orotate + NADH + H(+) [RHEA:13513]
  (S)-dihydroorotate + A = orotate + AH2 [RHEA:18073]

Sub-pathway: UMP from orotate
Step 1 of 2: orotate phosphoribosyltransferase (EC 2.4.2.10). Genes: pyrE (ATZ35_12710, A0A0U2LXQ6)
  orotidine 5'-phosphate + diphosphate = orotate + 5-phospho-alpha-D-ribose 1-diphosphate [RHEA:10380]
Step 2 of 2: orotidine-5'-phosphate decarboxylase (EC 4.1.1.23). Genes: pyrF (ATZ35_12705, A0A0U2VXF9)
  orotidine 5'-phosphate + H(+) = UMP + CO2 [RHEA:11596]

Not placed at a step:
Other members. Genes: pyrK (ATZ35_12695, A0A0U2NSD8)
